EMBL GEMs Listeria monocytogenes EGD e: Purine and Pyrimidine Biosynthesis
Organism: Listeria monocytogenes EGD e
18 reactions and 20 genes.
The model file names no subsystems; reactions are grouped by the subsystem or pathway that their identifiers have in BiGG, VMH, KEGG or MetaCyc, so a group may be only a fragment of its pathway.

1. Adenylosuccinate synthase, EC 6.3.4.4
   L-Aspartate + GTP + IMP => N6-(1,2-Dicarboxyethyl)-AMP + GDP + 2 H+ + Phosphate  (cytosol)
   Genes: NP_463588.1

2. Adenylsuccinate lyase, EC 4.3.2.2
   N6-(1,2-Dicarboxyethyl)-AMP <=> AMP + Fumarate  (cytosol)
   Genes: NP_465298.1

3. Adenylosuccinate lyase, EC 4.3.2.2
   (S)-2-[5-Amino-1-(5-phospho-D-ribosyl)imidazole-4-carboxamido]succinate <=> 5-Amino-1-(5-Phospho-D-ribosyl)imidazole-4-carboxamide + Fumarate  (cytosol)
   Genes: NP_465298.1

4. Phosphoribosylaminoimidazolecarboxamide formyltransferase, EC 2.1.2.3
   10-Formyltetrahydrofolate + 5-Amino-1-(5-Phospho-D-ribosyl)imidazole-4-carboxamide <=> 5-Formamido-1-(5-phospho-D-ribosyl)imidazole-4-carboxamide + 5,6,7,8-Tetrahydrofolate  (cytosol)
   Genes: NP_465290.1

5. Phosphoribosylglycinamide formyltransferase, EC 2.1.2.2
   10-Formyltetrahydrofolate + N1-(5-Phospho-D-ribosyl)glycinamide <=> N2-Formyl-N1-(5-phospho-D-ribosyl)glycinamide + H+ + 5,6,7,8-Tetrahydrofolate  (cytosol)
   Genes: NP_465291.1

6. Aspartate carbamoyltransferase, EC 2.1.3.2
   L-Aspartate + Carbamoyl phosphate => N-Carbamoyl-L-aspartate + H+ + Phosphate  (cytosol)
   Genes: NP_465363.1

7. Dihydroorotase, EC 3.5.2.3
   (S)-Dihydroorotate + H2O <=> N-Carbamoyl-L-aspartate + H+  (cytosol)
   Genes: NP_465362.1

8. CTP synthase (glutamine), EC 6.3.4.2
   ATP + L-Glutamine + H2O + UTP => ADP + CTP + L-Glutamate + 2 H+ + Phosphate  (cytosol)
   Genes: NP_466082.1

9. Dihydoorotic acid dehydrogenase  irreversible, EC 1.3.99.11
   (S)-Dihydroorotate + O2 => Hydrogen peroxide + Orotate  (cytosol)
   Genes: NP_465358.1 and NP_465359.1

10. Orotate phosphoribosyltransferase, EC 2.4.2.10
   Orotidine 5'-phosphate + Diphosphate <=> Orotate + 5-Phospho-alpha-D-ribose 1-diphosphate  (cytosol)
   Genes: NP_465356.1

11. Glutamine phosphoribosyldiphosphate amidotransferase, EC 2.4.2.14
   L-Glutamine + H2O + 5-Phospho-alpha-D-ribose 1-diphosphate => L-Glutamate + Diphosphate + 5-Phospho-beta-D-ribosylamine  (cytosol)
   Genes: NP_465293.1

12. Phosphoribosylglycinamide synthase, EC 6.3.4.13
   ATP + Glycine + 5-Phospho-beta-D-ribosylamine <=> ADP + N1-(5-Phospho-D-ribosyl)glycinamide + H+ + Phosphate  (cytosol)
   Genes: NP_465289.1

13. IMP dehydrogenase, EC 1.1.1.205
   H2O + IMP + NAD+ => H+ + NADH + Xanthosine 5'-phosphate  (cytosol)
   Genes: NP_463665.1 or NP_465390.1 or NP_466280.1

14. GMP synthase, EC 6.3.5.2
   ATP + Ammonium + Xanthosine 5'-phosphate => AMP + GMP + 2 H+ + Diphosphate  (cytosol)
   Genes: NP_464039.1

15. Guanylate kinase  GMPdATP, EC 2.7.4.8
   DATP + GMP <=> DADP + GDP  (cytosol)
   Genes: NP_465352.1

16. GMP synthase, EC 6.3.5.2
   ATP + L-Glutamine + H2O + Xanthosine 5'-phosphate => AMP + L-Glutamate + GMP + 2 H+ + Diphosphate  (cytosol)
   Genes: NP_464039.1 or NP_464621.1

17. Orotidine-5'-phosphate decarboxylase, EC 4.1.1.23
   H+ + Orotidine 5'-phosphate => CO2 + UMP  (cytosol)
   Genes: NP_465357.1

18. Phosphoribosylaminoimidazolesuccinocarboxamide synthase, EC 6.3.2.6
   5-amino-1-(5-phospho-D-ribosyl)imidazole-4-carboxylate + L-Aspartate + ATP => (S)-2-[5-Amino-1-(5-phospho-D-ribosyl)imidazole-4-carboxamido]succinate + ADP + H+ + Phosphate  (cytosol)
   Genes: NP_465297.1

Genes: NP_465298.1, NP_463588.1, NP_465290.1, NP_465363.1, NP_466082.1, NP_465358.1, NP_465359.1, NP_465362.1, NP_465291.1, NP_465352.1, NP_465293.1, NP_464039.1, NP_464621.1, NP_463665.1, NP_465390.1, NP_466280.1, NP_465357.1, NP_465356.1, NP_465289.1, NP_465297.1